PRSS16
Organism: Homo sapiens
Evidence: text mining, prediction, high-throughput screens or automatic expansion of pathway diagrams; not curated as such by hand
Identifier: Q9NQE7
Protein name: Thymus-specific serine protease

Text-mined or predicted regulation:
Transcription factors without a cited paper, each regulates transcription of PRSS16: ADNP, GFI1B, IRF2, KLF13, TBP [ReMap, DoRothEA confidence D]; CEBPA, E2F1, EGR1, ETS1, FOS, FOXP1, MITF, ZNF263 [PAZAR, DoRothEA confidence D]; FOXA1, GATA3, TFAP2C [ARACNe-GTEx, PAZAR, DoRothEA confidence D]

Intercellular roles and location: intracellular, secreted